GMP biosynthesis in Roseateles chitinivorans

Class: Purine metabolism. Proteins placed by automatic annotation (unreviewed entries).

Sub-pathway: GMP from XMP (L-Gln route)
Step 1 of 1: GMP synthase (glutamine-hydrolyzing) (EC 6.3.5.2). Genes: guaA (CS062_05970, A0A2G9CCQ4)
  XMP + L-glutamine + ATP + H2O = GMP + L-glutamate + AMP + diphosphate + 2 H(+) [RHEA:11680]
